Pathway: Pantothenate and CoA biosynthesis - Natronobacterium lacisalsi
KEGG pathway hlc00770
Organism: Natronobacterium lacisalsi (Prokaryotes > Archaea > Methanobacteriota > Natronobacterium)
The steps and any description are KEGG's general ones. This genome's genes are matched to them by orthology.
Class: Metabolism > Metabolism of cofactors and vitamins

Coenzyme A biosynthesis, archaea, 2-oxoisovalerate => 4-phosphopantoate => CoA (module M00914, complete in this genome):
1. 3-Methyl-2-oxobutanoic acid => 2-Dehydropantoate. 5,10-Methylenetetrahydrofolate + 3-Methyl-2-oxobutanoic acid + H2O <=> Tetrahydrofolate + 2-Dehydropantoate (R01226, EC 2.1.2.11). Catalysed by 3-methyl-2-oxobutanoate hydroxymethyltransferase: CHINAEXTREME10770.
2. 2-Dehydropantoate <=> (R)-Pantoate. (R)-Pantoate + NADP+ <=> 2-Dehydropantoate + NADPH + H+ (R02472, EC 1.1.1.169). Catalysed by 2-dehydropantoate 2-reductase: CHINAEXTREME04000.
3. (R)-Pantoate => (R)-4-Phosphopantoate. ATP + (R)-Pantoate <=> ADP + (R)-4-Phosphopantoate (R09378, EC 2.7.1.169). Catalysed by pantoate kinase: CHINAEXTREME09805.
4. (R)-4-Phosphopantoate => D-4'-Phosphopantothenate. ATP + (R)-4-Phosphopantoate + beta-Alanine <=> AMP + Diphosphate + D-4'-Phosphopantothenate (R09379, EC 6.3.2.36). Catalysed by 4-phosphopantoate---beta-alanine ligase: CHINAEXTREME09815.
5. D-4'-Phosphopantothenate => (R)-4'-Phosphopantothenoyl-L-cysteine. CTP + D-4'-Phosphopantothenate + L-Cysteine <=> CMP + Diphosphate + (R)-4'-Phosphopantothenoyl-L-cysteine (R04231, EC 6.3.2.5). Catalysed by phosphopantothenoylcysteine decarboxylase / phosphopantothenate---cysteine ligase: CHINAEXTREME19690.
6. (R)-4'-Phosphopantothenoyl-L-cysteine => Pantetheine 4'-phosphate. (R)-4'-Phosphopantothenoyl-L-cysteine <=> Pantetheine 4'-phosphate + CO2 (R03269, EC 4.1.1.36). Catalysed by phosphopantothenoylcysteine decarboxylase / phosphopantothenate---cysteine ligase: CHINAEXTREME19690.
7. Pantetheine 4'-phosphate <=> Dephospho-CoA. ATP + Pantetheine 4'-phosphate <=> Diphosphate + Dephospho-CoA (R03035, EC 2.7.7.3). Catalysed by pantetheine-phosphate adenylyltransferase: CHINAEXTREME12495.
8. Dephospho-CoA => CoA. GTP + Dephospho-CoA <=> GDP + CoA (R12608, EC 2.7.1.237). Catalysed by GTP-dependent dephospho-CoA kinase: CHINAEXTREME07090.

Pantothenate biosynthesis, valine/L-aspartate => pantothenate (module M00119, partly present):
1. L-Valine <=> 3-Methyl-2-oxobutanoic acid. L-Valine + 2-Oxoglutarate <=> 3-Methyl-2-oxobutanoic acid + L-Glutamate (R01214, EC 2.6.1.42). Catalysed by branched-chain amino acid aminotransferase: CHINAEXTREME01340, CHINAEXTREME09190.
2. 3-Methyl-2-oxobutanoic acid => 2-Dehydropantoate. Reaction R01226 (CHINAEXTREME10770), as in step 1 of module M00914.
3. 2-Dehydropantoate <=> (R)-Pantoate. Reaction R02472 (CHINAEXTREME04000), as in step 2 of module M00914.
4. New starting compound: L-Aspartate => beta-Alanine. L-Aspartate <=> beta-Alanine + CO2 (R00489, EC 4.1.1.11). Catalysed by tyrosine decarboxylase / aspartate 1-decarboxylase: CHINAEXTREME00545.
5. (R)-Pantoate + beta-Alanine => Pantothenate. Reaction R02473. No gene is listed for this step.

Further reactions:
- 3-Aminopropanal => beta-Alanine. 3-Aminopropanal + NAD+ + H2O <=> beta-Alanine + NADH + H+ (R00904, EC 1.2.1.3). Catalysed by aldehyde dehydrogenase (NAD+): CHINAEXTREME19360, CHINAEXTREME09180.
- Pyruvate => (S)-2-Acetolactate. (S)-2-Acetolactate + CO2 <=> 2 Pyruvate (R00226, EC 2.2.1.6). Catalysed by acetolactate synthase I/II/III large subunit: CHINAEXTREME00005, CHINAEXTREME02560, CHINAEXTREME08925; acetolactate synthase I/III small subunit: CHINAEXTREME08920.
- (S)-2-Acetolactate => (R)-2,3-Dihydroxy-3-methylbutanoate. (R)-2,3-Dihydroxy-3-methylbutanoate + NADP+ <=> (S)-2-Acetolactate + NADPH + H+ (R04439, EC 1.1.1.86). Catalysed by ketol-acid reductoisomerase: CHINAEXTREME08915.
- (R)-2,3-Dihydroxy-3-methylbutanoate => 3-Methyl-2-oxobutanoic acid. (R)-2,3-Dihydroxy-3-methylbutanoate <=> 3-Methyl-2-oxobutanoic acid + H2O (R04441, EC 4.2.1.9). Catalysed by dihydroxy-acid dehydratase: CHINAEXTREME12765.
- 5,6-Dihydrouracil => 3-Ureidopropionate. 5,6-Dihydrouracil + H2O <=> 3-Ureidopropionate (R02269, EC 3.5.2.2). Catalysed by dihydropyrimidinase: CHINAEXTREME03545.
- 3-Ureidopropionate => beta-Alanine. 3-Ureidopropionate + H2O <=> beta-Alanine + CO2 + Ammonia (R00905, EC 3.5.1.6). Catalysed by beta-ureidopropionase / N-carbamoyl-L-amino-acid hydrolase: CHINAEXTREME19075.

Modules complete in this genome:
- Valine/isoleucine biosynthesis, pyruvate => valine / 2-oxobutanoate => isoleucine (M00019)
- Coenzyme A biosynthesis, archaea, 2-oxoisovalerate => 4-phosphopantoate => CoA (M00914)
